Target: Caly
Organism: Rattus norvegicus (translated from human by orthology)
Evidence: text mining, prediction, high-throughput screens or automatic expansion of pathway diagrams; not curated as such by hand
Identifier: P58821
Protein name: Neuron-specific vesicular protein calcyon

Text-mined or predicted regulation:
1. Egf acts on Caly [BEL-Large-Corpus; PMID 17081983]
2. Transcription factors without a cited paper, each regulates transcription of Caly: A0A8I5ZMQ8, Egr1, Foxp1, Hnf4a, Zfp263 [PAZAR, DoRothEA confidence D]; Mbd2, Zbtb7a [ReMap, DoRothEA confidence D]
3. Phosphorylation at Tyr152 by Egf [BEL-Large-Corpus; PMID 17081983]